Organism: Danio rerio

Ligands in cell-cell communication lists:
1. [this receptor]: listed by ConnectomeDB2025; inferred from the human pair; PMID 18227064

Receptor: lrfn5a